Organism: Homo sapiens
Category: Metabolite Pathway / Drug Action

## Summary
Isosorbide dinitrate is an organic nitrate and an antianginal drug used to treat Angina Pectoris through vasodilation. It is an active metabolite of isosorbide dinitrate. As a organic nitrate, it is a prodrug for nitric oxide, which is a gas that is a potent vasodilator. Isosorbide dinitrate works on arteries and veins, but predominately acts on veins to reduce cardiac preload. It has a longer duration of action compared to nitroglycerin. Isosorbide dinitrate enters the smooth muscle cell or myocyte through an unknown transporter. It is then metabolized in the cytosol into nitric oxide by P450 enzymes, xanthine oxidoreductase (XO), glutathione-S-transferase (GST), or cytosolic aldehyde dehydrogenase isoforms. Nitric oxide activates Guanylate cyclase which catalyzes GTP into cGMP. cGMP activates cGMP-dependent protein kinase. Activated protein kinase has many interactions within the myocyte. Protein kinase activates potassium channels which causes potassium to leave the myocyte. This causes hyperpolarization in the cell. This prevents the voltage-gated calcium channels from opening and allowing calcium into the cell. This is also prevented by protein kinase inhibiting the voltage-gated calcium channels. This along with the activation of calcium pumps out of the cell and into the sarcoplasmic reticulum causes the cytosolic concentration of calcium to be very low. Low concentrations of calcium cannot bind to calmodulin which means calmodulin cannot activate myosin light chain kinase. With myosin light chain kinase unable to activate, myosin light chain cannot be phosphorylated which means that it is dephosphorylated by myosin light chain phosphatase. The accumulation of myosin light chain causes myosin to unbind from actin and the muscle to relax. The relaxation of smooth muscles around blood vessels causes vasodilation. This leads to the effects of decreased cardiac oxygen consumption, redistribution coronary flow toward ischemic areas via collaterals, and the relief of coronary spasms.

## Reactions among these elements
1. Guanosine triphosphate => Cyclic GMP; enzyme: Soluble guanylyl cyclase (GUCY1A2, GUCY1A1, GUCY1B2, GUCY1B1)

## Proteins
Guanylate cyclase soluble subunit beta-2 (GUCY1B2, O75343); Guanylate cyclase soluble subunit beta-1 (GUCY1B1, Q02153); Voltage-dependent L-type calcium channel subunit beta-1 (CACNB1, Q02641); Guanylate cyclase soluble subunit alpha-2 (GUCY1A2, P33402); Guanylate cyclase soluble subunit alpha-3 (GUCY1A1, Q02108); cGMP-dependent protein kinase 1 (PRKG1, Q13976); cGMP-dependent protein kinase 2 (PRKG2, Q13237); Voltage-dependent L-type calcium channel subunit alpha-1C (CACNA1C, Q13936); Voltage-dependent calcium channel subunit alpha-2/delta-2 (CACNA2D2, Q9NY47); Sarcoplasmic/endoplasmic reticulum calcium ATPase 1 (ATP2A1, O14983); Myosin light chain kinase, smooth muscle (MYLK, Q15746); Myosin light chain 3 (MYL3, P08590); Calmodulin-1 (CALM1, P0DP23); Xanthine dehydrogenase/oxidase (XDH, P47989); Potassium voltage-gated channel subfamily D member 2 (KCND2, Q9NZV8); Kv channel-interacting protein 2 (KCNIP2, Q9NS61); Alcohol dehydrogenase class-3 (ADH5, P11766); Calmodulin; Kinase; Cytochrome P450; Glutathione S-transferase

## Genes in the diagram
CDR20291_0805, PPP1CB

## Compounds and other labels in the diagram
2Fe-2S; Activation; Calcium; Cyclic GMP; FAD; Guanosine triphosphate; Isosorbide Dinitrate; Magnesium; Manganese; Molybdopterin; Nitric oxide; Potassium; Protein; Pyrophosphate; Xanthine

## References
PMID 29126136, PMID 1683630, PMID 7673142, PMID 16554811, PMID 1352257, PMID 9742212, PMID 14702039, PMID 9889008

Pathway: Isosorbide Dinitrate Action Pathway (SMP0125279, PW126823)